# Lipid metabolism > sphingolipid metabolism > complex sphingolipid biosynthesis > sphingolipid fatty acid 2-hydroxylase (FAH)

Organism: Arabidopsis thaliana
Source: MapMan bin assignment (MapMan store resource 532)

Genes assigned to this bin (2):
- FAH1
- FAH2 (fatty acid hydroxylase 2)

Identifier: 5.4.3.2
Parent bin: Lipid metabolism > sphingolipid metabolism > complex sphingolipid biosynthesis
